VEGFB
Organism: Canis lupus familiaris

Receptors in cell-cell communication lists:
- FLT1: listed by ConnectomeDB2025; inferred from the human pair; PMID 9751730
- NRP1: listed by ConnectomeDB2025; inferred from the human pair; PMID 10409677